Organism: Ananas comosus
Source: MapMan bin assignment (PLAZA 5.0)

Genes assigned to this bin (2):
- Aco019315
- LOC109707540 (probable cleavage and polyadenylation specificity factor subunit 1)

MapMan bin: RNA processing > RNA 3'-end processing > mRNA polyadenylation > Cleavage and Polyadenylation Specificity Factor (CPSF) complex > component CPSF160/Yhh1
Identifier: 16.3.1.2.1
Parent bin: RNA processing > RNA 3'-end processing > mRNA polyadenylation > Cleavage and Polyadenylation Specificity Factor (CPSF) complex
